Glutathione metabolism in Pseudoxanthomonas spadix BD-a59

Class: Sulfur metabolism. Proteins placed by automatic annotation (unreviewed entries).

Member: gamma-glutamyltransferase (EC 2.3.2.2); glutathione gamma-glutamate hydrolase (EC 3.4.19.13). Genes: DSC_06365 (G7URP6)
  an N-terminal (5-L-glutamyl)-[peptide] + an alpha-amino acid = 5-L-glutamyl amino acid + an N-terminal L-alpha-aminoacyl-[peptide] [RHEA:23904]
  glutathione + H2O = L-cysteinylglycine + L-glutamate [RHEA:28807]
  an S-substituted glutathione + H2O = an S-substituted L-cysteinylglycine + L-glutamate [RHEA:59468]
Member: glutathione gamma-glutamate hydrolase (EC 3.4.19.13); gamma-glutamyltransferase (EC 2.3.2.2). Genes: DSC_03400 (G7UN22)
  an S-substituted glutathione + H2O = an S-substituted L-cysteinylglycine + L-glutamate [RHEA:59468]
  glutathione + H2O = L-cysteinylglycine + L-glutamate [RHEA:28807]
  an N-terminal (5-L-glutamyl)-[peptide] + an alpha-amino acid = 5-L-glutamyl amino acid + an N-terminal L-alpha-aminoacyl-[peptide] [RHEA:23904]
